PTPN11: predicted functional interactions
Reactome functional interaction network. Organism: Homo sapiens.

- PTPN11 has a predicted functional interaction (classifier score) with ACBD3 (0.88), ALK (0.88), AXL (0.90), CBLB (0.93), CD300A (0.91), CDH5 (0.89), CEACAM1 (0.93), DOK1 (0.89), EPHA2 (0.91), ERBB4 (0.91), FASN (0.91), GSK3B (0.88), ITGB3 (0.90), MAPK14 (0.93), NTRK1 (0.89), PIK3CG (0.89), PLCG1 (0.95), PTK2 (0.96), RIGI (0.91).